MapMan bin: Protein homeostasis > ubiquitin-proteasome system > ubiquitin-fold protein conjugation > Cullin-based ubiquitylation complexes > CUL4-DDB1 E3 ubiquitin ligase complexes > substrate adaptor activities > COP1-SPA substrate adaptor subcomplex > regulator component SPA
Species: Dioscorea dumetorum
Database: MapMan bin assignment (PLAZA 5.0)
Identifier: 19.2.2.8.3.4.4.2
Parent bin: Protein homeostasis > ubiquitin-proteasome system > ubiquitin-fold protein conjugation > Cullin-based ubiquitylation complexes > CUL4-DDB1 E3 ubiquitin ligase complexes > substrate adaptor activities > COP1-SPA substrate adaptor subcomplex

Genes assigned to this bin (4):
DDU521G0129, DDU245G0005, DDU246G0016, DDU613G0259
